Organism: Saccharothrix espanaensis DSM 44229. Proteins placed by automatic annotation (unreviewed entries).

Sub-pathway: 1,4-dihydroxy-2-naphthoate from chorismate
Step 2 of 7: 2-succinyl-5-enolpyruvyl-6-hydroxy-3-cyclohexene-1-carboxylic-acid synthase (EC 2.2.1.9). Genes: menD (BN6_80510, K0KES2)
  isochorismate + 2-oxoglutarate + H(+) = 5-enolpyruvoyl-6-hydroxy-2-succinyl-cyclohex-3-ene-1-carboxylate + CO2 [RHEA:25593]
Step 4 of 7: o-succinylbenzoate synthase (EC 4.2.1.113). Genes: menC1 (BN6_04920, K0JUA6)
  (1R,6R)-6-hydroxy-2-succinyl-cyclohexa-2,4-diene-1-carboxylate = 2-succinylbenzoate + H2O [RHEA:10196]
Step 6 of 7: 1,4-dihydroxy-2-naphthoyl-CoA synthase (EC 4.1.3.36). Genes: menB (BN6_80520, K0K4S0)
  2-succinylbenzoyl-CoA + H(+) = 1,4-dihydroxy-2-naphthoyl-CoA + H2O [RHEA:26562]

Not placed at a step:
Other members. Genes: BN6_27930 (K0JRB1), menC3 (BN6_67380, K0K164)

Pathway: 1,4-dihydroxy-2-naphthoate biosynthesis (quinol/quinone metabolism) in Saccharothrix espanaensis DSM 44229.
